Alternate Carbon Metabolism in Bibersteinia trehalosi USDA ARS USMARC 192
Subsystem of EMBL GEMs Bibersteinia trehalosi USDA ARS USMARC 192, a genome-scale metabolic model of Bibersteinia trehalosi USDA ARS USMARC 192. It holds 77 reactions and 49 genes.
The model file names no subsystems; reactions are grouped by the subsystem or pathway that their identifiers have in BiGG, VMH, KEGG or MetaCyc, so a group may be only a fragment of its pathway.

1. S-Propane-1,2-diol facilitated transport (12PPDt)
   (S)-Propane-1,2-diol [extracellular space] <=> (S)-Propane-1,2-diol [cytosol]
   Genes: WP_015433169.1

2. 2hh24dd hydratase (2HH24DDH1)
   H2O + 2-Hydroxyhepta-2-4-dienedioate => 2,4-Dihydroxyhept-2-enedioate  (cytosol)
   Genes: WP_015431970.1

3. 2,4-dihydroxyhept-2-ene-1,7-dioic acid aldolase (DHEDAA), EC 4.1.2.52
   2,4-Dihydroxyhept-2-enedioate => Pyruvate + Succinic semialdehyde  (cytosol)
   Genes: WP_015431514.1

4. Methylisocitrate lyase (MCITL2), EC 4.1.3.30
   Methylisocitrate <=> Pyruvate + Succinate  (cytosol)

5. Arabinose-5-phosphate isomerase (A5PISO), EC 5.3.1.13
   D-Ribulose 5-phosphate <=> D-Arabinose 5-phosphate  (cytosol)
   Genes: WP_015433185.1

6. Alpha-amylase (AAMYL)
   1,4-alpha-D-glucan => Maltohexaose  (cytosol)

7. Amylomaltase (maltohexaose) (AMALT4), EC 2.4.1.25
   Maltose + Maltohexaose => D-Glucose + Maltoheptaose  (cytosol)
   Genes: WP_015431950.1

8. Xylose isomerase (XYLI2), EC 5.3.1.5
   D-Glucose <=> D-Fructose  (cytosol)

9. Hexokinase (D-fructose:ATP) (HEX7), EC 2.7.1.4
   ATP + D-Fructose => ADP + D-Fructose 6-phosphate + H+  (cytosol)
   Genes: WP_015433349.1

10. D-fructose 6-phosphate phosphatase (F6PP)
   D-Fructose 6-phosphate + H2O => D-Fructose + Phosphate  (cytosol)
   Genes: WP_015431605.1

11. Mannitol-1-phosphate 5-dehydrogenase (M1PD), EC 1.1.1.17
   D-Mannitol 1-phosphate + NAD+ <=> D-Fructose 6-phosphate + H+ + NADH  (cytosol)
   Genes: WP_025267409.1

12. Mannose-6-phosphate isomerase (MAN6PI), EC 5.3.1.8
   D-Mannose 6-phosphate <=> D-Fructose 6-phosphate  (cytosol)
   Genes: WP_015433381.1

13. Sorbitol-6-phosphate dehydrogenase (SBTPD), EC 1.1.1.140
   NAD+ + D-Sorbitol 6-phosphate <=> D-Fructose 6-phosphate + H+ + NADH  (cytosol)
   Genes: WP_015432193.1

14. Maltodextrin phosphorylase (maltoheptaose) (MLTP3), EC 2.4.1.1
   Maltoheptaose + Phosphate <=> D-Glucose 1-phosphate + Maltohexaose  (cytosol)
   Genes: WP_015431949.1

15. Maltodextrin phosphorylase (maltopentaose) (MLTP1), EC 2.4.1.1
   Maltopentaose + Phosphate <=> D-Glucose 1-phosphate + Maltotetraose  (cytosol)
   Genes: WP_015431949.1

16. Maltodextrin phosphorylase (maltohexaose) (MLTP2), EC 2.4.1.1
   Maltohexaose + Phosphate <=> D-Glucose 1-phosphate + Maltopentaose  (cytosol)
   Genes: WP_015431949.1

17. Phosphoglucomutase (PGMT), EC 5.4.2.5
   D-Glucose 1-phosphate <=> D-Glucose 6-phosphate  (cytosol)
   Genes: WP_015432195.1

18. Amylomaltase (maltopentaose) (AMALT3), EC 2.4.1.25
   Maltose + Maltopentaose => D-Glucose + Maltohexaose  (cytosol)
   Genes: WP_015431950.1

19. Amylomaltase (maltotetraose) (AMALT2), EC 2.4.1.25
   Maltose + Maltotetraose => D-Glucose + Maltopentaose  (cytosol)
   Genes: WP_015431950.1

20. Maltodextrin glucosidase (maltotetraose) (MLTG2)
   H2O + Maltotetraose => D-Glucose + Maltotriose  (cytosol)

21. Amylomaltase (maltotriose) (AMALT1), EC 2.4.1.25
   Maltose + Maltotriose => D-Glucose + Maltotetraose  (cytosol)
   Genes: WP_015431950.1

22. Maltodextrin glucosidase (maltotriose) (MLTG1), EC 3.2.1.20
   H2O + Maltotriose => D-Glucose + Maltose  (cytosol)

23. Alpha-amylase (periplasm) (AAMYLpp)
   1,4-alpha-D-glucan => Maltohexaose  (periplasm)
   Genes: WP_025328996.1

24. Acetyl-CoA:acetoacetyl-CoA transferase (ACACCT), EC 2.8.3.8
   Acetoacetate + Acetyl-CoA => Acetoacetyl-CoA + Acetate  (cytosol)
   Genes: WP_015432279.1 and WP_015432280.1

25. N-acetylmuramate 6-phosphate hydrolase (ACM6PH), EC 4.2.1.126
   N-acetylmuramate 6-phosphate + H2O => N-Acetyl-D-glucosamine 6-phosphate + D-Lactate  (cytosol)
   Genes: WP_015432726.1

26. N-acetylglucosamine-6-phosphate deacetylase (AGDC), EC 3.5.1.25
   N-Acetyl-D-glucosamine 6-phosphate + H2O => Acetate + D-Glucosamine 6-phosphate  (cytosol)
   Genes: WP_015433398.1

27. Glucosamine-6-phosphate deaminase (G6PDA), EC 3.5.99.6
   D-Glucosamine 6-phosphate + H2O => D-Fructose 6-phosphate + Ammonium  (cytosol)
   Genes: WP_015433397.1

28. N-acetylmannosamine 6-phosphate epimerase (AMANAPEr), EC 5.1.3.9
   N-Acetyl-D-mannosamine 6-phosphate <=> N-Acetyl-D-glucosamine 6-phosphate  (cytosol)
   Genes: WP_015433318.1

29. N-Acetylneuraminate lyase (ACNML), EC 4.1.3.3
   N-Acetylneuraminate => N-Acetyl-D-mannosamine + Pyruvate  (cytosol)
   Genes: WP_015432375.1

30. N-acetyl-D-mannosamine kinase (AMANK), EC 2.7.1.60
   N-Acetyl-D-mannosamine + ATP => N-Acetyl-D-mannosamine 6-phosphate + ADP + H+  (cytosol)
   Genes: WP_015433319.1

31. L-fucose isomerase (ARABDI), EC 5.3.1.3
   D Arabinose <=> D-Ribulose  (cytosol)
   Genes: WP_015431587.1

32. L-ascorbate 6-phosphate lactonase (ASCBPL), EC 3.1.1.-
   L-ascorbate-6-phosphate + H2O => 3-keto-L-gulonate-6-phosphate + H+  (cytosol)
   Genes: WP_025267466.1

33. 3-keto-L-gulonate 6-phosphate decarboxylase (KG6PDC), EC 4.1.1.85
   3-keto-L-gulonate-6-phosphate + H+ => CO2 + L-Xylulose 5-phosphate  (cytosol)
   Genes: WP_015431600.1

34. L-xylulose 5-phosphate 3-epimerase (X5PL3E), EC 5.1.3.22
   L-Xylulose 5-phosphate => L-Ribulose 5-phosphate  (cytosol)
   Genes: WP_015431594.1 or WP_015431595.1

35. L-ribulose-phosphate 4-epimerase (RBP4E), EC 5.1.3.4
   L-Ribulose 5-phosphate <=> D-Xylulose 5-phosphate  (cytosol)
   Genes: WP_015431594.1

36. Acetyl-CoA:butyrate-CoA transferase (BUTCT), EC 2.8.3.8
   Acetyl-CoA + Butyrate (n-C4:0) => Acetate + Butanoyl-CoA  (cytosol)
   Genes: WP_015432279.1 and WP_015432280.1

37. Cytidine hydrolase (CYTDH), EC 3.2.2.8
   Cytidine + H2O => Cytosine + D-Ribose  (cytosol)
   Genes: WP_015433410.1

38. Ribokinase (RBK), EC 2.7.1.15
   ATP + D-Ribose => ADP + H+ + Alpha-D-Ribose 5-phosphate  (cytosol)
   Genes: WP_015431506.1

39. Ribose 5-phosphate phosphatase (R5PP)
   H2O + Alpha-D-Ribose 5-phosphate => Phosphate + D-Ribose  (cytosol)
   Genes: WP_015431605.1

40. Diacetylchitobiose-6-phosphate hydrolase (DC6PH)
   Diacetylchitobiose-6-phosphate + H2O => N-Acetyl-D-glucosamine + N-Acetyl-D-glucosamine 6-phosphate  (cytosol)

41. Beta-fructofuranosidase (FFSD), EC 3.2.1.26
   H2O + Sucrose 6-phosphate => D-Fructose + D-Glucose 6-phosphate  (cytosol)
   Genes: WP_015433348.1

42. Fructose-1-phosphate kinase (FRUK), EC 2.7.1.56
   ATP + D-Fructose 1-phosphate => ADP + D-Fructose 1,6-bisphosphate + H+  (cytosol)
   Genes: WP_015431955.1

43. Galactitol-1-phosphate dehydrogenase (GLTPD), EC 1.1.1.251, 1.1.1.
   Galactitol 1-phosphate + NAD+ <=> H+ + NADH + D-Tagatose 6-phosphate  (cytosol)

44. Phosphofructokinase (PFK_2), EC 2.7.1.56
   ATP + D-Tagatose 6-phosphate => ADP + H+ + D-Tagatose 1,6-biphosphate  (cytosol)
   Genes: WP_015431955.1 or WP_081601332.1

45. Tagatose-bisphosphate aldolase (TGBPA), EC 4.1.2.40
   D-Tagatose 1,6-biphosphate <=> Dihydroxyacetone phosphate + Glyceraldehyde 3-phosphate  (cytosol)

46. Glycerol-3-phosphate dehydrogenase (NADP) (G3PD2), EC 1.1.1.94
   Glycerol 3-phosphate + NADP+ <=> Dihydroxyacetone phosphate + H+ + NADPH  (cytosol)
   Genes: WP_015431931.1

47. Gluconokinase (GNK), EC 2.7.1.12
   ATP + D-Gluconate => 6-Phospho-D-gluconate + ADP + H+  (cytosol)
   Genes: WP_015431607.1

48. Hydroxypyruvate reductase (NADH) (HPYRRx), EC 1.1.1.81
   H+ + Hydroxypyruvate + NADH => (R)-Glycerate + NAD+  (cytosol)
   Genes: WP_015433042.1

49. Acetyl-CoA:hexanoate-CoA transferase (HXCT), EC 2.8.3.8
   Acetyl-CoA + Hexanoate (n-C6:0) => Acetate + Hexanoyl-CoA (n-C6:0CoA)  (cytosol)
   Genes: WP_015432279.1 and WP_015432280.1

50. Ketoinositol reductase (INOSR)
   Myo-Inositol + NADP+ <=> H+ + NADPH + 2-Inosose  (cytosol)
   Genes: WP_015433645.1

51. 2-Oxobutanoate formate lyase (OBTFL), EC 2.3.1.54
   2-Oxobutanoate + CoA => Formate + Propanoyl-CoA  (cytosol)
   Genes: WP_015432021.1 or WP_015433248.1 or (WP_015432021.1 and WP_015432023.1) or (WP_015432021.1 and WP_015432023.1 and WP_015433248.1)

52. 2-methylcitrate synthase (MCITS), EC 2.3.3.5
   H2O + Oxaloacetate + Propanoyl-CoA => 2-Methylcitrate + CoA + H+  (cytosol)

53. 2-methylcitrate dehydratase (MCITD), EC 4.2.1.79
   2-Methylcitrate => Cis-2-Methylaconitate + H2O  (cytosol)

54. 2-methylisocitrate dehydratase (MICITDr), EC 4.2.1.99
   Cis-2-Methylaconitate + H2O <=> Methylisocitrate  (cytosol)
   Genes: WP_015432699.1

55. Pyruvate synthase (POR3b)
   2-Oxobutanoate + CoA + Ferredoxin (oxidized form 4:2) <=> CO2 + H+ + Propanoyl-CoA + Ferredoxin (reduced form 4:2)  (cytosol)

56. Phosphate acetyltransferase (PTA2), EC 2.3.1.8
   Phosphate + Propanoyl-CoA => CoA + Propanoyl phosphate  (cytosol)
   Genes: WP_015432533.1

57. Propionate kinase (PPAKr), EC 2.7.2.15
   ADP + Propanoyl phosphate <=> ATP + Propionate (n-C3:0)  (cytosol)

58. Acetate-CoA ligase (ADP-forming) (ACCOAL), EC 6.2.1.13
   ATP + CoA + Propionate (n-C3:0) => ADP + Phosphate + Propanoyl-CoA  (cytosol)

59. Phosphoglycolate phosphatase (PGLYCP), EC 3.1.3.18
   2-Phosphoglycolate + H2O => Glycolate + Phosphate  (cytosol)
   Genes: WP_015432195.1 or WP_015433403.1

60. Phosphomannomutase (PMANM), EC 5.4.2.8
   D-Mannose 1-phosphate <=> D-Mannose 6-phosphate  (cytosol)
   Genes: WP_015433409.1

61. Mannose 6-phosphate phosphatase (MN6PP)
   H2O + D-Mannose 6-phosphate => D-Mannose + Phosphate  (cytosol)
   Genes: WP_015431605.1

62. Hexokinase (D-mannose:ATP) (HEX4), EC 2.7.1.7
   ATP + D-Mannose => ADP + H+ + D-Mannose 6-phosphate  (cytosol)

63. Phosphopentomutase 2 (deoxyribose) (PPM2), EC 5.4.2.7
   2-Deoxy-D-ribose 1-phosphate <=> 2-Deoxy-D-ribose 5-phosphate  (cytosol)

64. Deoxyribose-phosphate aldolase (DRPA), EC 4.1.2.4
   2-Deoxy-D-ribose 5-phosphate => Acetaldehyde + Glyceraldehyde 3-phosphate  (cytosol)
   Genes: WP_015433316.1

65. Ribose 5-phosphate phosphatase (R5PPpp)
   H2O + Alpha-D-Ribose 5-phosphate => Phosphate + D-Ribose  (periplasm)
   Genes: WP_015431762.1

66. Trehalose-6-phosphate hydrolase (TRE6PH), EC 3.2.1.93
   H2O + Alpha,alpha'-Trehalose 6-phosphate => D-Glucose 6-phosphate + D-Glucose  (cytosol)
   Genes: WP_015433231.1

67. UDP-N-acetyl-D-galactosamine pyrophosphohydrolase (periplasm) (UACGALPpp), EC 3.6.1.45
   H2O + UDP-N-acetyl-D-galactosamine => N-Acetyl-D-galactosamine 1-phosphate + 2 H+ + UMP  (periplasm)
   Genes: WP_015432667.1

68. UDP-N-acetyl-D-glucosamine pyrophosphohydrolase (periplasm) (UACGAMPpp), EC 3.6.1.45
   H2O + UDP-N-acetyl-D-glucosamine => N-Acetyl-D-glucosamine 1-phosphate + 2 H+ + UMP  (periplasm)
   Genes: WP_015432667.1

69. N-acetyl-D-glucosamine 1-phosphatase (periplasm) (ACGAM1PPpp), EC 3.1.3.10
   N-Acetyl-D-glucosamine 1-phosphate + H2O => N-Acetyl-D-glucosamine + Phosphate  (periplasm)

70. UDPglucose 4-epimerase (UDPG4E), EC 5.1.3.2
   UDPglucose <=> UDPgalactose  (cytosol)
   Genes: WP_015432031.1

71. UDPgalactose pyrophosphohydrolase (UDPGALPpp), EC 3.6.1.45
   H2O + UDPgalactose => Alpha-D-Galactose 1-phosphate + 2 H+ + UMP  (periplasm)
   Genes: WP_015432667.1

72. UDPglucose pyrophosphohydrolase (UDPGPpp), EC 3.6.1.9
   H2O + UDPglucose => D-Glucose 1-phosphate + 2 H+ + UMP  (periplasm)
   Genes: WP_015432667.1

73. UDP-D-glucuronate pyrophosphohydrolase (periplasm) (UGLCURPpp)
   H2O + UDP-D-glucuronate => D-Glucuronate 1-phosphate + 2 H+ + UMP  (periplasm)
   Genes: WP_015432667.1

74. Uridine hydrolase (URIH), EC 3.2.2.3
   H2O + Uridine => D-Ribose + Uracil  (cytosol)
   Genes: WP_015433410.1

75. L-xylulokinase (XYLK2), EC 2.7.1.53
   ATP + L-Xylulose => ADP + H+ + L-Xylulose 5-phosphate  (cytosol)
   Genes: WP_015433637.1

76. Glycerol-3-phosphatase (G3PT), EC 3.1.3.21
   Glycerol 3-phosphate + H2O => Glycerol + Phosphate  (cytosol)
   Genes: WP_015431605.1

77. Glycerol kinase (GLYK), EC 2.7.1.30
   ATP + Glycerol => ADP + Glycerol 3-phosphate + H+  (cytosol)
   Genes: WP_015433170.1